Organism: Nocardioides albertanoniae. Proteins placed by automatic annotation (unreviewed entries).

Sub-pathway: sulfite from sulfate
Step 2 of 3: adenylyl-sulfate kinase (EC 2.7.1.25). Genes: cysC (FB381_0822, A0A543A2Z6)
  adenosine 5'-phosphosulfate + ATP = 3'-phosphoadenylyl sulfate + ADP + H(+) [RHEA:24152]

Pathway: hydrogen sulfide biosynthesis (sulfur metabolism) in Nocardioides albertanoniae.
